Siroheme biosynthesis in Desulfomonile tiedjei DSM 6799

Class: Porphyrin-containing compound metabolism. Proteins placed by automatic annotation (unreviewed entries).

Sub-pathway: sirohydrochlorin from precorrin-2
Step 1 of 1: precorrin-2 dehydrogenase (EC 1.3.1.76). Genes: Desti_2594 (I4C6T3)
  precorrin-2 + NAD(+) = sirohydrochlorin + NADH + 2 H(+) [RHEA:15613]

Not placed at a step:
Other members. Genes: Desti_2598 (I4C6T7)
